A KEGG organism pathway
Organism: Epidermidibacterium keratini (Prokaryotes > Bacteria > Actinomycetota > Epidermidibacterium)
Genes are placed on KEGG's reference pathway by orthology. The organism may not use every step.

Reaction sequence 1:
Step 1: Cob(II)yrinate a,c diamide => Adenosyl cobyrinate a,c diamide. 2 ATP + 2 Cob(II)yrinate a,c diamide + [Reduced NADPH---hemoprotein reductase] <=> 2 Triphosphate + 2 Adenosyl cobyrinate a,c diamide + [Oxidized NADPH---hemoprotein reductase] (R12184, EC 2.5.1.17). Catalysed by cob(I)alamin adenosyltransferase: EK0264_16410; cob(I)alamin adenosyltransferase: cobO (EK0264_06355).
Step 2: Adenosyl cobyrinate a,c diamide => Adenosyl cobyrinate hexaamide. Adenosyl cobyrinate a,c diamide + 4 L-Glutamine + 4 ATP + 4 H2O <=> Adenosyl cobyrinate hexaamide + 4 L-Glutamate + 4 Orthophosphate + 4 ADP (R05225, EC 6.3.5.10). Catalysed by adenosylcobyric acid synthase: EK0264_07705.
Step 3: Adenosyl cobyrinate hexaamide => Adenosyl cobinamide. ATP + Adenosyl cobyrinate hexaamide + (R)-1-Aminopropan-2-ol <=> ADP + Orthophosphate + Adenosyl cobinamide (R07302, EC 6.3.1.10). Catalysed by adenosylcobinamide-phosphate synthase: EK0264_11440.
Step 4: Adenosyl cobinamide => Adenosyl cobinamide phosphate. Adenosyl cobinamide + ATP <=> Adenosyl cobinamide phosphate + ADP (R05221, EC 2.7.1.156). Catalysed by adenosylcobinamide kinase / adenosylcobinamide-phosphate guanylyltransferase: EK0264_11435. Alternatively: Adenosyl cobinamide + GTP <=> Adenosyl cobinamide phosphate + GDP (R06558, EC 2.7.1.156). Catalysed by adenosylcobinamide kinase / adenosylcobinamide-phosphate guanylyltransferase: EK0264_11435.
- Alternative to steps 3-4: Adenosyl cobyrinate hexaamide => Adenosyl cobinamide phosphate. Adenosyl cobyrinate hexaamide + D-1-Aminopropan-2-ol O-phosphate + ATP <=> Adenosyl cobinamide phosphate + ADP + Orthophosphate (R06529, EC 6.3.1.10). Catalysed by adenosylcobinamide-phosphate synthase: EK0264_11440.
Step 5: Adenosyl cobinamide phosphate => Adenosine-GDP-cobinamide. Adenosyl cobinamide phosphate + GTP <=> Adenosine-GDP-cobinamide + Diphosphate (R05222, EC 2.7.7.62). Catalysed by adenosylcobinamide kinase / adenosylcobinamide-phosphate guanylyltransferase: EK0264_11435.
Step 6: New starting compound: Dimethylbenzimidazole => N1-(5-Phospho-alpha-D-ribosyl)-5,6-dimethylbenzimidazole. Nicotinate D-ribonucleotide + Dimethylbenzimidazole <=> Nicotinate + N1-(5-Phospho-alpha-D-ribosyl)-5,6-dimethylbenzimidazole + H+ (R04148, EC 2.4.2.21). Catalysed by nicotinate-nucleotide--dimethylbenzimidazole phosphoribosyltransferase: bluB (EK0264_18105).
Step 7: N1-(5-Phospho-alpha-D-ribosyl)-5,6-dimethylbenzimidazole => alpha-Ribazole. N1-(5-Phospho-alpha-D-ribosyl)-5,6-dimethylbenzimidazole + H2O <=> alpha-Ribazole + Orthophosphate (R04594, EC 3.1.3.73). Catalysed by ribonuclease H / adenosylcobalamin/alpha-ribazole phosphatase: EK0264_02430.
Step 8: Adenosine-GDP-cobinamide + alpha-Ribazole => Cobamide coenzyme. Cobamide coenzyme + GMP <=> Adenosine-GDP-cobinamide + alpha-Ribazole (R05223, EC 2.7.8.26). Catalysed by adenosylcobinamide-GDP ribazoletransferase: EK0264_11430.

Reaction sequence 2:
Step 1: Uroporphyrinogen III => Precorrin 2. 2 S-Adenosyl-L-methionine + Uroporphyrinogen III <=> 2 S-Adenosyl-L-homocysteine + Precorrin 2 (R03194, EC 2.1.1.107). Catalysed by uroporphyrin-III C-methyltransferase: cobA (EK0264_05945); uroporphyrinogen III methyltransferase / synthase: EK0264_05510.
Step 2: Precorrin 2 => Precorrin 3A. S-Adenosyl-L-methionine + Precorrin 2 <=> S-Adenosyl-L-homocysteine + Precorrin 3A + H+ (R03948, EC 2.1.1.130). Catalysed by precorrin-2 C20-methyltransferase / precorrin-3B C17-methyltransferase: EK0264_07645.
Step 3: Precorrin 3A => Precorrin 3B. Precorrin 3A + Oxygen + NADH + H+ <=> Precorrin 3B + NAD+ + H2O (R05217, EC 1.14.13.83). Catalysed by precorrin-3B synthase: EK0264_07655.
Step 4: Precorrin 3B => Precorrin 4. S-Adenosyl-L-methionine + Precorrin 3B <=> S-Adenosyl-L-homocysteine + Precorrin 4 (R05180, EC 2.1.1.131). Catalysed by precorrin-2 C20-methyltransferase / precorrin-3B C17-methyltransferase: EK0264_07645.
Step 5: Precorrin 4 => Precorrin 5. S-Adenosyl-L-methionine + Precorrin 4 <=> S-Adenosyl-L-homocysteine + Precorrin 5 (R05181, EC 2.1.1.133). Catalysed by precorrin-4/cobalt-precorrin-4 C11-methyltransferase: cobM (EK0264_05925).
Step 6: Precorrin 5 => Precorrin 6X. Precorrin 6X + Acetate + S-Adenosyl-L-homocysteine <=> Precorrin 5 + S-Adenosyl-L-methionine + H2O (R05219, EC 2.1.1.152). Catalysed by precorrin-6A synthase: EK0264_05850.
Step 7: Precorrin 6X => Precorrin 6Y. Precorrin 6Y + NADP+ <=> Precorrin 6X + NADPH + H+ (R05150, EC 1.3.1.54). Catalysed by precorrin-6A/cobalt-precorrin-6A reductase: EK0264_05950.
Step 8: Precorrin 6Y => Precorrin 8X. 2 S-Adenosyl-L-methionine + Precorrin 6Y <=> 2 S-Adenosyl-L-homocysteine + Precorrin 8X + CO2 (R05149, EC 2.1.1.132). Catalysed by precorrin-6B C5,15-methyltransferase / cobalt-precorrin-6B C5,C15-methyltransferase: cbiE (EK0264_05930).
Step 9: Precorrin 8X <=> Hydrogenobyrinate (R05177, EC 5.4.99.61). Catalysed by precorrin-8X/cobalt-precorrin-8 methylmutase: EK0264_07650.
Step 10: Hydrogenobyrinate => Hydrogenobyrinate a,c diamide. Hydrogenobyrinate + 2 L-Glutamine + 2 ATP + 2 H2O <=> Hydrogenobyrinate a,c diamide + 2 Orthophosphate + 2 L-Glutamate + 2 ADP (R05224, EC 6.3.5.9). Catalysed by cobyrinic acid a,c-diamide synthase: EK0264_05940.
Step 11: Hydrogenobyrinate a,c diamide => Cob(II)yrinate a,c diamide. Hydrogenobyrinate a,c diamide + Cobalt ion + ATP + H2O <=> Cob(II)yrinate a,c diamide + Orthophosphate + ADP + H+ (R05227, EC 6.6.1.2). Catalysed by cobaltochelatase CobN: cobN (EK0264_07660).

Reaction sequence 3 (genes listed for only part of it):
Step 1: L-Glutamate => L-Glutamyl-tRNA(Glu). tRNA(Glu) + L-Glutamate + ATP <=> L-Glutamyl-tRNA(Glu) + Diphosphate + AMP (R05578, EC 6.1.1.17). Catalysed by glutamyl-tRNA synthetase: EK0264_18625, EK0264_16880.
Step 2: L-Glutamyl-tRNA(Glu) => (S)-4-Amino-5-oxopentanoate. L-Glutamyl-tRNA(Glu) + NADPH + H+ <=> (S)-4-Amino-5-oxopentanoate + tRNA(Glu) + NADP+ (R04109, EC 1.2.1.70). Catalysed by glutamyl-tRNA reductase: EK0264_05520.
Step 3: (S)-4-Amino-5-oxopentanoate => 5-Aminolevulinate. 5-Aminolevulinate <=> (S)-4-Amino-5-oxopentanoate (R02272, EC 5.4.3.8). Catalysed by glutamate-1-semialdehyde 2,1-aminomutase: hemL (EK0264_05450), EK0264_02080.
Step 4: 5-Aminolevulinate => Porphobilinogen. 2 5-Aminolevulinate <=> Porphobilinogen + 2 H2O (R00036, EC 4.2.1.24). Catalysed by porphobilinogen synthase: hemB (EK0264_05505).
Step 5: Porphobilinogen => Hydroxymethylbilane. 4 Porphobilinogen + H2O <=> Hydroxymethylbilane + 4 Ammonia (R00084, EC 2.5.1.61). Catalysed by hydroxymethylbilane synthase: hemC (EK0264_05515).
Step 6: Hydroxymethylbilane => Uroporphyrinogen III. Hydroxymethylbilane <=> Uroporphyrinogen III + H2O (R03165, EC 4.2.1.75). Catalysed by uroporphyrinogen-III synthase: EK0264_14290; uroporphyrinogen III methyltransferase / synthase: EK0264_05510.
Step 7: Uroporphyrinogen III => Coproporphyrinogen III. Uroporphyrinogen III <=> Coproporphyrinogen III + 4 CO2 (R03197, EC 4.1.1.37). Catalysed by uroporphyrinogen decarboxylase: hemE (EK0264_17965).
Step 8: Coproporphyrinogen III => Protoporphyrinogen IX. Reaction R03220 or R06895. No gene is listed for this step.
Step 9: Protoporphyrinogen IX => Protoporphyrin. Protoporphyrinogen IX + 3 Oxygen <=> Protoporphyrin + 3 Hydrogen peroxide (R03222, EC 1.3.3.4). Catalysed by protoporphyrinogen/coproporphyrinogen III oxidase: hemG (EK0264_17970).
Step 10: Protoporphyrin => Heme. Protoporphyrin + Fe2+ <=> Heme + 2 H+ (R00310, EC 4.98.1.1). Catalysed by protoporphyrin/coproporphyrin ferrochelatase: EK0264_18675.

Reaction sequence 4 (genes listed for only part of it):
Step 1: L-Glutamyl-tRNA(Glu) => (S)-4-Amino-5-oxopentanoate. Reaction R04109 (EK0264_05520), as in step 2 of reaction sequence 3.
Step 2: (S)-4-Amino-5-oxopentanoate => 5-Aminolevulinate. Reaction R02272 (hemL, EK0264_02080), as in step 3 of reaction sequence 3.
Step 3: 5-Aminolevulinate => Porphobilinogen. Reaction R00036 (hemB), as in step 4 of reaction sequence 3.
Step 4: Porphobilinogen => Hydroxymethylbilane. Reaction R00084 (hemC), as in step 5 of reaction sequence 3.
Step 5: Hydroxymethylbilane => Uroporphyrinogen III. Reaction R03165 (EK0264_14290, EK0264_05510), as in step 6 of reaction sequence 3.
Step 6: Uroporphyrinogen III => Coproporphyrinogen III. Reaction R03197 (hemE), as in step 7 of reaction sequence 3.
Step 7: Coproporphyrinogen III => Coproporphyrin III. Coproporphyrinogen III + 3 Oxygen <=> Coproporphyrin III + 3 Hydrogen peroxide (R04178, EC 1.3.3.15). Catalysed by protoporphyrinogen/coproporphyrinogen III oxidase: hemG.
Step 8: Coproporphyrin III => Fe-coproporphyrin III. Fe-coproporphyrin III + 2 H+ <=> Coproporphyrin III + Fe2+ (R11329, EC 4.99.1.9). Catalysed by protoporphyrin/coproporphyrin ferrochelatase: EK0264_18675.
Step 9: Fe-coproporphyrin III => Heme. Reaction R11522. No gene is listed for this step.

Further reactions:
- Cobalt-sirohydrochlorin => Cobalt-factor III. Cobalt-sirohydrochlorin + S-Adenosyl-L-methionine <=> Cobalt-factor III + S-Adenosyl-L-homocysteine (R05808, EC 2.1.1.151). Catalysed by precorrin-2 C20-methyltransferase / precorrin-3B C17-methyltransferase: EK0264_07645.
- Cobalt-precorrin 4 => Cobalt-precorrin 5A. Cobalt-precorrin 4 + S-Adenosyl-L-methionine <=> Cobalt-precorrin 5A + S-Adenosyl-L-homocysteine (R05810, EC 2.1.1.271). Catalysed by precorrin-4/cobalt-precorrin-4 C11-methyltransferase: cobM.
- Cobalt-precorrin 6 => Cobalt-dihydro-precorrin 6. Cobalt-precorrin 6 + NADH + H+ <=> Cobalt-dihydro-precorrin 6 + NAD+ (R05812, EC 1.3.1.106). Catalysed by precorrin-6A/cobalt-precorrin-6A reductase: EK0264_05950.
- Cobalt-dihydro-precorrin 6 => Cobalt-precorrin 7. Cobalt-dihydro-precorrin 6 + S-Adenosyl-L-methionine <=> Cobalt-precorrin 7 + S-Adenosyl-L-homocysteine + CO2 (R07774, EC 2.1.1.196). Catalysed by precorrin-6B C5,15-methyltransferase / cobalt-precorrin-6B C5,C15-methyltransferase: cbiE.
- Cobalt-precorrin 7 => Cobalt-precorrin 8. Cobalt-precorrin 7 + S-Adenosyl-L-methionine <=> Cobalt-precorrin 8 + S-Adenosyl-L-homocysteine (R07775, EC 2.1.1.289). Catalysed by precorrin-6B C5,15-methyltransferase / cobalt-precorrin-6B C5,C15-methyltransferase: cbiE.
- Cobalt-precorrin 8 <=> Cobyrinate (R05814, EC 5.4.99.60). Catalysed by precorrin-8X/cobalt-precorrin-8 methylmutase: EK0264_07650.
- Cobyrinate => Cob(II)yrinate a,c diamide. Cobyrinate + 2 L-Glutamine + 2 ATP + 2 H2O <=> Cob(II)yrinate a,c diamide + 2 L-Glutamate + 2 ADP + 2 Orthophosphate (R05815, EC 6.3.5.11). Catalysed by cobyrinic acid a,c-diamide synthase: EK0264_05940.
- Cob(I)yrinate a,c diamide => Adenosyl cobyrinate a,c diamide. Cob(I)yrinate a,c diamide + ATP <=> Adenosyl cobyrinate a,c diamide + Triphosphate (R05220, EC 2.5.1.17). Catalysed by cob(I)alamin adenosyltransferase: EK0264_16410; cob(I)alamin adenosyltransferase: cobO.
- Uroporphyrinogen I => Coproporphyrinogen I. Uroporphyrinogen I <=> Coproporphyrinogen I + 4 CO2 (R04972, EC 4.1.1.37). Catalysed by uroporphyrinogen decarboxylase: hemE.
- Protoporphyrin => Magnesium protoporphyrin. ATP + Protoporphyrin + Magnesium cation + H2O <=> ADP + Orthophosphate + Magnesium protoporphyrin + 2 H+ (R03877, EC 6.6.1.1). Catalysed by magnesium chelatase subunit D: EK0264_05935; magnesium chelatase subunit I: EK0264_00090.
- Biliverdin => Bilirubin. Bilirubin + Oxidised coenzyme F420-(gamma-Glu)n <=> Biliverdin + Reduced coenzyme F420-(gamma-Glu)n (R12481, EC 1.3.98.-). Catalysed by F420H(2)-dependent biliverdin reductase: EK0264_07710.
- Heme => Heme O. Heme + H2O + trans,trans-Farnesyl diphosphate <=> Heme O + Diphosphate (R07411, EC 2.5.1.141). Catalysed by heme o synthase: EK0264_18815.
- Heme O => Heme A. Heme O + H2O + 2 Acceptor <=> Heme A + 2 Reduced acceptor (R07412, EC 1.17.99.9). Catalysed by heme a synthase: EK0264_18805.
- Cob(I)alamin => Cobamide coenzyme. ATP + Cob(I)alamin <=> Triphosphate + Cobamide coenzyme (R01492, EC 2.5.1.17). Catalysed by cob(I)alamin adenosyltransferase: EK0264_16410; cob(I)alamin adenosyltransferase: cobO.
- Cobinamide => Adenosyl cobinamide. ATP + Cobinamide <=> Triphosphate + Adenosyl cobinamide (R07268, EC 2.5.1.17). Catalysed by cob(I)alamin adenosyltransferase: EK0264_16410; cob(I)alamin adenosyltransferase: cobO.

This pathway is Porphyrin metabolism - Epidermidibacterium keratini.
KEGG pathway eke00860
Class: Metabolism > Metabolism of cofactors and vitamins

Modules complete in this genome:
- Cobalamin biosynthesis, cobyrinate a,c-diamide => cobalamin (M00122)
